Organism: Candidatus Nitrosoglobus terrae. Proteins placed by automatic annotation (unreviewed entries).

Member: enoyl-[acyl-carrier-protein] reductase (NADH) (EC 1.3.1.9). Genes: TAO_1465 (A0A1Q2SNV3)
  a 2,3-saturated acyl-[ACP] + NAD(+) = a (2E)-enoyl-[ACP] + NADH + H(+) [RHEA:10240]
Member: beta-ketoacyl-[acyl-carrier-protein] synthase III (EC 2.3.1.180). Genes: fabH (TAO_1047, A0A1Q2SMT1)
  malonyl-[ACP] + acetyl-CoA + H(+) = 3-oxobutanoyl-[ACP] + CO2 + CoA [RHEA:12080]
Member: 3-oxoacyl-[acyl-carrier-protein] reductase (EC 1.1.1.100). Genes: TAO_1045 (A0A1Q2SMP0)
  a (3R)-hydroxyacyl-[ACP] + NADP(+) = a 3-oxoacyl-[ACP] + NADPH + H(+) [RHEA:17397]
Member: beta-ketoacyl-[acyl-carrier-protein] synthase I (EC 2.3.1.41); beta-ketoacyl-[acyl-carrier-protein] synthase II (EC 2.3.1.179). Genes: TAO_1043 (A0A1Q2SMS2)
  a fatty acyl-[ACP] + malonyl-[ACP] + H(+) = a 3-oxoacyl-[ACP] + holo-[ACP] + CO2 [RHEA:22836]
  (9Z)-hexadecenoyl-[ACP] + malonyl-[ACP] + H(+) = 3-oxo-(11Z)-octadecenoyl-[ACP] + holo-[ACP] + CO2 [RHEA:55040]
Other members. Genes: TAO_0131 (A0A1Q2SK35), acpP (TAO_1044, A0A1Q2SMQ8)

Pathway: fatty acid biosynthesis (lipid metabolism) in Candidatus Nitrosoglobus terrae.
